Set: KEGG_CHROMODOMAIN-HELICASE-DNA-BINDING_PROTEIN_1
Species: Populus trichocarpa
Database: PlantGSEA
Description: chromodomain-helicase-DNA-binding protein 1

Genes (2):
- Potri.001G253400
- Potri.009G047800
